Glycine, serine and threonine metabolism in Nitratiruptor tergarcus DSM 16512
Subsystem of EMBL GEMs Nitratiruptor tergarcus DSM 16512, a genome-scale metabolic model of Nitratiruptor tergarcus DSM 16512. It holds 3 reactions and 1 gene.
The model file names no subsystems; reactions are grouped by the subsystem or pathway that their identifiers have in BiGG, VMH, KEGG or MetaCyc, so a group may be only a fragment of its pathway.

1. Betaine-aldehyde dehydrogenase (BETALDHx), EC 1.2.1.8
   Betaine aldehyde + H2O + Nicotinamide adenine dinucleotide → Glycine betaine + 2 H+ + Nicotinamide adenine dinucleotide - reduced  (cytosol)
   Genes: WP_084274636.1

2. Betaine-homocysteine S-methyltransferase (BHMT), EC 2.1.1.5
   Glycine betaine + L-Homocysteine → L-Methionine + N,N-Dimethylglycine  (cytosol)

3. DMGDH
   Flavin adenine dinucleotide oxidized + H2O + N,N-Dimethylglycine ⇌ Flavin adenine dinucleotide reduced + Formaldehyde + Sarcosine  (cytosol)